One subsystem of YL32 (AGStecher/OMM12-Resource), a genome-scale metabolic model of Enterocloster clostridioformis: 19 reactions and 10 genes.

1. Ethanol:NAD+ oxidoreductase, EC 1.1.1.1
   NAD + Ethanol ⇌ H+ + NADH + Acetaldehyde  (cytosol)
   Genes: QQR03842_1

2. acetaldehyde:NAD+ oxidoreductase (CoA-acetylating), EC 1.2.1.10
   NAD + CoA + Acetaldehyde ⇌ H+ + NADH + Acetyl-CoA  (cytosol)
   Genes: QQQ99531_1 or QQR00571_1 or QQR04193_1

3. Glycerol:NAD+ oxidoreductase, EC 1.1.1.1
   NAD + Glycerol ⇌ H+ + NADH + D-Glyceraldehyde  (cytosol)
   Genes: QQR02659_1 or QQR02731_1 or QQR02739_1 or QQR03842_1

4. butanal:NAD+ oxidoreductase (CoA-acylating), EC 1.2.1.57
   NAD + CoA + Butanal ⇌ H+ + NADH + Butyryl-CoA  (cytosol)
   Genes: QQQ99531_1 or QQR00571_1 or QQR03842_1 or QQR04193_1

5. Retinol:NAD+ oxidoreductase, EC 1.1.1.1
   NAD + Retinol ⇌ H+ + NADH + Retinal  (cytosol)
   Genes: QQR03842_1

6. Propane-1,3-diol:NAD+ 1-oxidoreductase, EC 1.1.1.1
   H+ + NADH + Propanal ⇌ NAD + Optal  (cytosol)
   Genes: QQQ99332_1 or QQR00277_1 or QQR02671_1 or QQR03842_1

7. Phenylethylalcohol:NAD+ oxidoreductase, EC 1.1.1.1
   NAD + 2-phenylethanol ⇌ H+ + NADH + alpha-Tolualdehyde  (cytosol)
   Genes: QQR03842_1

8. 4-Hydroxyphenylethanol:NAD+ oxidoreductase, EC 1.1.1.1
   NAD + Tyrosol ⇌ H+ + NADH + 4-Hydroxyphenylacetaldehyde  (cytosol)
   Genes: QQR03842_1

9. rxn03282, EC 1.1.1.1
   NAD + 5beta-Cholestane-3alpha,7alpha,26-triol ⇌ H+ + NADH + 3alpha,7alpha-Dihydroxy-5beta-cholestan-26-al  (cytosol)
   Genes: QQR03842_1

10. 3,4-Dihydroxyphenylethyleneglycol:NAD+ oxidoreductase, EC 1.1.1.1
   NAD + 3,4-Dihydroxyphenylethyleneglycol ⇌ H+ + NADH + 3,4-Dihydroxymandelaldehyde  (cytosol)
   Genes: QQR03842_1

11. 3-Methylbutanol:NAD(P) oxidoreductase, EC 1.1.1.1
   NAD + Isoamyl alcohol ⇌ H+ + NADH + 3-Methylbutanal  (cytosol)
   Genes: QQR03842_1

12. 1-hydroxymethylnaphthalene:NAD+ oxidoreductase, EC 1.1.1.1
   NAD + 1-Naphthalenemethanol ⇌ H+ + NADH + 1-Naphthaldehyde  (cytosol)
   Genes: QQR03842_1

13. (2-naphthyl)methanol:NAD+ oxidoreductase, EC 1.1.1.1
   NAD + (2-Naphthyl)methanol ⇌ H+ + NADH + 2-Naphthaldehyde  (cytosol)
   Genes: QQR03842_1

14. Trichloroethanol:NAD+ oxidoreductase, EC 1.1.1.1
   H+ + NADH + Chloral hydrate → H2O + NAD + Trichloroethanol  (cytosol)
   Genes: QQR03842_1

15. alcophosphamide:NAD+ oxidoreductase, EC 1.1.1.1
   H+ + NADH + Aldophosphamide ⇌ NAD + Alcophosphamide  (cytosol)
   Genes: QQR03842_1

16. 2-phenyl-1,3-propanediol monocarbamate:NAD+ oxidoreductase, EC 1.1.1.1
   NAD + 2-Phenyl-1,3-propanediol monocarbamate ⇌ H+ + NADH + 3-Carbamoyl-2-phenylpropionaldehyde  (cytosol)
   Genes: QQR03842_1

17. 4-hydroxy-5-phenyltetrahydro-1,3-oxazin-2-one:NAD+ oxidoreductase, EC 1.1.1.1
   NAD + 4-Hydroxy-5-phenyltetrahydro-1,3-oxazin-2-one ⇌ H+ + NADH + 5-Phenyl-1,3-oxazinane-2,4-dione  (cytosol)
   Genes: QQR03842_1

18. trans-3-Chloro-2-propene-1-ol:NAD+ oxidoreductase, EC 1.1.1.1
   NAD + trans-3-Chloro-2-propene-1-ol ⇌ H+ + NADH + 3-Chloroallyl aldehyde  (cytosol)
   Genes: QQR03842_1

19. cis-3-Chloro-2-propene-1-ol:NAD+ oxidoreductase, EC 1.1.1.1
   NAD + cis-3-Chloro-2-propene-1-ol ⇌ H+ + NADH + cis-3-Chloroallyl aldehyde  (cytosol)
   Genes: QQR03842_1

Genes: QQQ99531_1, QQR00571_1, QQR04193_1, QQR03842_1, QQR02659_1, QQR02731_1, QQR02739_1, QQQ99332_1, QQR00277_1, QQR02671_1

Subsystem: ethanol degradation I